Fatty acid activation (cytosolic) in Pongo abelii
Subsystem of 9601 (GEMsforTrophicLevels), a genome-scale metabolic model of Pongo abelii. It holds 67 reactions and 16 genes.

1. Carboxylic Acid:Coa Ligase (AMP-Forming), EC 6.2.1.2
   AMP + butyryl-CoA + PPi <=> ATP + butyrate + CoA  (cytosol)
   Genes: ACSM4 or ACSM5 or LOC100442712 or ENSPPYG00000007159 or ACSM3 or LOC100444065

2. Butyrate Coenzyme A Ligase, EC 6.2.1.2
   AMP + pentanoyl-CoA + PPi <=> ATP + CoA + valeric acid  (cytosol)
   Genes: ACSM4 or ACSM5 or LOC100442712 or ENSPPYG00000007159 or ACSM3 or LOC100444065

3. Butyrate Coenzyme A Ligase, EC 6.2.1.2
   AMP + hexanoyl-CoA + PPi <=> ATP + CoA + hexanoic acid  (cytosol)
   Genes: ACSM4 or ACSM5 or LOC100442712 or ENSPPYG00000007159 or ACSM3 or LOC100444065

4. Butyrate Coenzyme A Ligase, EC 6.2.1.2
   AMP + heptanoyl-CoA + PPi <=> ATP + CoA + heptylic acid  (cytosol)
   Genes: ACSM4 or ACSM5 or LOC100442712 or ENSPPYG00000007159 or ACSM3 or LOC100444065

5. HMR_0174, EC 6.2.1.2
   AMP + octanoyl-CoA + PPi <=> ATP + CoA + octanoic acid  (cytosol)
   Genes: ACSM4 or ACSM5 or LOC100442712 or ENSPPYG00000007159 or ACSM3 or LOC100444065

6. Butyrate Coenzyme A Ligase, EC 6.2.1.2
   AMP + nonanoyl-CoA + PPi <=> ATP + CoA + nonanoic acid  (cytosol)
   Genes: ACSM4 or ACSM5 or LOC100442712 or ENSPPYG00000007159 or ACSM3 or LOC100444065

7. Butyrate Coenzyme A Ligase, EC 6.2.1.2
   AMP + decanoyl-CoA + PPi <=> ATP + CoA + decanoic acid  (cytosol)
   Genes: ACSM4 or ACSM5 or LOC100442712 or ENSPPYG00000007159 or ACSM3 or LOC100444065

8. Butyrate Coenzyme A Ligase, EC 6.2.1.2
   AMP + PPi + undecanoyl-CoA <=> ATP + CoA + undecylic acid  (cytosol)
   Genes: ACSM4 or ACSM5 or LOC100442712 or ENSPPYG00000007159 or ACSM3 or LOC100444065

9. Long-Chain-Fatty-Acid Coenzyme A Ligase, EC 6.2.1.3
   AMP + lauroyl-CoA + PPi <=> ATP + CoA + lauric acid  (cytosol)
   Genes: ACSL5 or SLC27A2 or ACSBG1 or ACSBG2 or ACSL3 or ACSL1 or ACSL6 or ACSL4

10. Long-Chain-Fatty-Acid Coenzyme A Ligase, EC 6.2.1.3
   AMP + PPi + tridecanoyl-CoA <=> ATP + CoA + tridecylic acid  (cytosol)
   Genes: ACSL5 or SLC27A2 or ACSBG1 or ACSBG2 or ACSL3 or ACSL1 or ACSL6 or ACSL4

11. HMR_0196, EC 6.2.1.3
   AMP + myristoyl-CoA + PPi <=> ATP + CoA + myristic acid  (cytosol)
   Genes: ACSL5 or SLC27A2 or ACSBG1 or ACSBG2 or ACSL3 or ACSL1 or ACSL6 or ACSL4

12. Long-Chain-Fatty-Acid Coenzyme A Ligase, EC 6.2.1.3
   (9E)-tetradecenoic acid + ATP + CoA <=> (9E)-tetradecenoyl-CoA + AMP + PPi  (cytosol)
   Genes: ACSL5 or SLC27A2 or ACSBG1 or ACSBG2 or ACSL3 or ACSL1 or ACSL6 or ACSL4

13. Long-Chain-Fatty-Acid Coenzyme A Ligase, EC 6.2.1.3
   (7Z)-tetradecenoic acid + ATP + CoA <=> (7Z)-tetradecenoyl-CoA + AMP + PPi  (cytosol)
   Genes: ACSL5 or SLC27A2 or ACSBG1 or ACSBG2 or ACSL3 or ACSL1 or ACSL6 or ACSL4

14. Long-Chain-Fatty-Acid Coenzyme A Ligase, EC 6.2.1.3
   5-tetradecenoyl-CoA + AMP + PPi <=> ATP + CoA + physeteric acid  (cytosol)
   Genes: ACSL5 or SLC27A2 or ACSBG1 or ACSBG2 or ACSL3 or ACSL1 or ACSL6 or ACSL4

15. HMR_0213, EC 6.2.1.3
   AMP + pentadecanoyl-CoA + PPi <=> ATP + CoA + pentadecylic acid  (cytosol)
   Genes: ACSL5 or SLC27A2 or ACSBG1 or ACSBG2 or ACSL3 or ACSL1 or ACSL6 or ACSL4

16. HMR_0217, EC 6.2.1.3
   AMP + palmitoyl-CoA + PPi <=> ATP + CoA + palmitate  (cytosol)
   Genes: ACSL5 or SLC27A2 or ACSBG1 or ACSBG2 or ACSL3 or ACSL1 or ACSL6 or ACSL4
   Evidence: PMID 8584017, 10548543, 17379924, 17681178

17. HMR_0226, EC 6.2.1.3
   AMP + palmitoleoyl-CoA + PPi <=> ATP + CoA + palmitolate  (cytosol)
   Genes: ACSL5 or SLC27A2 or ACSBG1 or ACSBG2 or ACSL3 or ACSL1 or ACSL6 or ACSL4
   Evidence: PMID 8584017, 9784915, 10479480

18. Long-Chain-Fatty-Acid Coenzyme A Ligase, EC 6.2.1.3
   7-hexadecenoyl-CoA + AMP + PPi <=> 7-palmitoleic acid + ATP + CoA  (cytosol)
   Genes: ACSL5 or SLC27A2 or ACSBG1 or ACSBG2 or ACSL3 or ACSL1 or ACSL6 or ACSL4

19. HMR_0237, EC 6.2.1.3
   AMP + heptadecanoyl-CoA + PPi <=> ATP + CoA + margaric acid  (cytosol)
   Genes: ACSL5 or SLC27A2 or ACSBG1 or ACSBG2 or ACSL3 or ACSL1 or ACSL6 or ACSL4

20. Long-Chain-Fatty-Acid Coenzyme A Ligase, EC 6.2.1.3
   (10Z)-heptadecenoic acid + ATP + CoA <=> (10Z)-heptadecenoyl-CoA + AMP + PPi  (cytosol)
   Genes: ACSL5 or SLC27A2 or ACSBG1 or ACSBG2 or ACSL3 or ACSL1 or ACSL6 or ACSL4

21. Long-Chain-Fatty-Acid Coenzyme A Ligase, EC 6.2.1.3
   9-heptadecenoyl-CoA + AMP + PPi <=> 9-heptadecylenic acid + ATP + CoA  (cytosol)
   Genes: ACSL5 or SLC27A2 or ACSBG1 or ACSBG2 or ACSL3 or ACSL1 or ACSL6 or ACSL4

22. HMR_0249, EC 6.2.1.3
   AMP + PPi + stearoyl-CoA <=> ATP + CoA + stearate  (cytosol)
   Genes: ACSL5 or LOC100444412 or SLC27A2 or ACSBG1 or ACSBG2 or ACSL3 or ACSL1 or ACSL6 or ACSL4 or ACOT4
   Evidence: PMID 8584017

23. Long-Chain-Fatty-Acid Coenzyme A Ligase, EC 6.2.1.3
   (13Z)-octadecenoic acid + ATP + CoA <=> (13Z)-octadecenoyl-CoA + AMP + PPi  (cytosol)
   Genes: ACSL5 or SLC27A2 or ACSBG1 or ACSBG2 or ACSL3 or ACSL1 or ACSL6 or ACSL4

24. Long-Chain-Fatty-Acid Coenzyme A Ligase, EC 6.2.1.3
   (13Z)-octadecenoyl-CoA + AMP + PPi <=> (7Z)-octadecenoic acid + ATP + CoA  (cytosol)
   Genes: ACSL5 or SLC27A2 or ACSBG1 or ACSBG2 or ACSL3 or ACSL1 or ACSL6 or ACSL4

25. HMR_0259, EC 6.2.1.3
   AMP + cis-vaccenoyl-CoA + PPi <=> ATP + cis-vaccenic acid + CoA  (cytosol)
   Genes: ACSL5 or SLC27A2 or ACSBG1 or ACSBG2 or ACSL3 or ACSL1 or ACSL6 or ACSL4

26. HMR_0263, EC 6.2.1.3
   ATP + CoA + oleate => AMP + oleoyl-CoA + PPi  (cytosol)
   Genes: ACSL5 or SLC27A2 or ACSBG1 or ACSBG2 or ACSL3 or ACSL1 or ACSL6 or ACSL4
   Evidence: PMID 8584017

27. Long-Chain-Fatty-Acid Coenzyme A Ligase, EC 6.2.1.3
   (9E)-octadecenoyl-CoA + AMP + PPi <=> ATP + CoA + elaidate  (cytosol)
   Genes: ACSL5 or SLC27A2 or ACSBG1 or ACSBG2 or ACSL3 or ACSL1 or ACSL6 or ACSL4

28. HMR_0275, EC 6.2.1.3
   (6Z,9Z)-octadecadienoic acid + ATP + CoA <=> (6Z,9Z)-octadecadienoyl-CoA + AMP + PPi  (cytosol)
   Genes: ACSL5 or SLC27A2 or ACSBG1 or ACSBG2 or ACSL3 or ACSL1 or ACSL6 or ACSL4

29. Long-Chain-Fatty-Acid Coenzyme A Ligase, EC 6.2.1.3
   AMP + nonadecanoyl-CoA + PPi <=> ATP + CoA + nonadecylic acid  (cytosol)
   Genes: ACSL5 or SLC27A2 or ACSBG1 or ACSBG2 or ACSL3 or ACSL1 or ACSL6 or ACSL4

30. HMR_0283, EC 6.2.1.3
   AMP + eicosanoyl-CoA + PPi <=> ATP + CoA + eicosanoate  (cytosol)
   Genes: ACSL5 or SLC27A2 or ACSBG1 or ACSBG2 or ACSL3 or ACSL1 or ACSL6 or ACSL4

31. Long-Chain-Fatty-Acid Coenzyme A Ligase, EC 6.2.1.3
   (13Z)-eicosenoic acid + ATP + CoA <=> (13Z)-eicosenoyl-CoA + AMP + PPi  (cytosol)
   Genes: ACSL5 or SLC27A2 or ACSBG1 or ACSBG2 or ACSL3 or ACSL1 or ACSL6 or ACSL4

32. Long-Chain-Fatty-Acid Coenzyme A Ligase, EC 6.2.1.3
   (11Z)-eicosenoyl-CoA + AMP + PPi <=> ATP + cis-gondoic acid + CoA  (cytosol)
   Genes: ACSL5 or SLC27A2 or ACSBG1 or ACSBG2 or ACSL3 or ACSL1 or ACSL6 or ACSL4

33. Long-Chain-Fatty-Acid Coenzyme A Ligase, EC 6.2.1.3
   9-eicosenoic acid + ATP + CoA <=> 9-eicosenoyl-CoA + AMP + PPi  (cytosol)
   Genes: ACSL5 or SLC27A2 or ACSBG1 or ACSBG2 or ACSL3 or ACSL1 or ACSL6 or ACSL4

34. Long-Chain-Fatty-Acid Coenzyme A Ligase, EC 6.2.1.3
   (8Z,11Z)-eicosadienoyl-CoA + AMP + PPi <=> 8,11-eicosadienoic acid + ATP + CoA  (cytosol)
   Genes: ACSL5 or SLC27A2 or ACSBG1 or ACSBG2 or ACSL3 or ACSL1 or ACSL6 or ACSL4

35. Long-Chain-Fatty-Acid Coenzyme A Ligase, EC 6.2.1.3
   (5Z,8Z,11Z)-eicosatrienoyl-CoA + AMP + PPi <=> ATP + CoA + mead acid  (cytosol)
   Genes: ACSL5 or SLC27A2 or ACSBG1 or ACSBG2 or ACSL3 or ACSL1 or ACSL6 or ACSL4

36. Long-Chain-Fatty-Acid Coenzyme A Ligase, EC 6.2.1.3
   AMP + heneicosanoyl-CoA + PPi <=> ATP + CoA + henicosanoic acid  (cytosol)
   Genes: ACSL5 or SLC27A2 or ACSBG1 or ACSBG2 or ACSL3 or ACSL1 or ACSL6 or ACSL4

37. HMR_0313, EC 6.2.1.3
   AMP + docosanoyl-CoA + PPi <=> ATP + behenic acid + CoA  (cytosol)
   Genes: ACSL5 or SLC27A2 or ACSBG1 or ACSBG2 or ACSL3 or ACSL1 or ACSL6 or ACSL4

38. Long-Chain-Fatty-Acid Coenzyme A Ligase, EC 6.2.1.3
   (13Z)-docosenoyl-CoA + AMP + PPi <=> ATP + cis-erucic acid + CoA  (cytosol)
   Genes: ACSL5 or SLC27A2 or ACSBG1 or ACSBG2 or ACSL3 or ACSL1 or ACSL6 or ACSL4

39. Long-Chain-Fatty-Acid Coenzyme A Ligase, EC 6.2.1.3
   (11Z)-docosenoyl-CoA + AMP + PPi <=> ATP + cis-cetoleic acid + CoA  (cytosol)
   Genes: ACSL5 or SLC27A2 or ACSBG1 or ACSBG2 or ACSL3 or ACSL1 or ACSL6 or ACSL4

40. Long-Chain-Fatty-Acid Coenzyme A Ligase, EC 6.2.1.3
   AMP + PPi + tricosanoyl-CoA <=> ATP + CoA + tricosanoic acid  (cytosol)
   Genes: ACSL5 or SLC27A2 or ACSBG1 or ACSBG2 or ACSL3 or ACSL1 or ACSL6 or ACSL4

41. HMR_0331, EC 6.2.1.3
   AMP + PPi + tetracosanoyl-CoA <=> ATP + CoA + lignocerate  (cytosol)
   Genes: ACSL5 or SLC27A2 or ACSBG1 or ACSBG2 or ACSL3 or ACSL1 or ACSL6 or ACSL4

42. HMR_0337, EC 6.2.1.3
   (15Z)-tetracosenoyl-CoA + AMP + PPi <=> ATP + CoA + nervonic acid  (cytosol)
   Genes: ACSL5 or SLC27A2 or ACSBG1 or ACSBG2 or ACSL3 or ACSL1 or ACSL6 or ACSL4

43. HMR_0341, EC 6.2.1.3
   AMP + hexacosanoyl-CoA + PPi <=> ATP + cerotic acid + CoA  (cytosol)
   Genes: ACSL5 or SLC27A2 or ACSBG1 or ACSBG2 or ACSL3 or ACSL1 or ACSL6 or ACSL4

44. Long-Chain-Fatty-Acid Coenzyme A Ligase, EC 6.2.1.3
   AMP + hexacosenoyl-CoA + PPi <=> ATP + CoA + ximenic acid  (cytosol)
   Genes: ACSL5 or SLC27A2 or ACSBG1 or ACSBG2 or ACSL3 or ACSL1 or ACSL6 or ACSL4

45. HMR_0349, EC 6.2.1.3
   AMP + linolenoyl-CoA + PPi <=> ATP + CoA + linolenate  (cytosol)
   Genes: ACSL5 or SLC27A2 or ACSBG1 or ACSBG2 or ACSL3 or ACSL1 or ACSL6 or ACSL4

46. HMR_0353, EC 6.2.1.3
   (6Z,9Z,12Z,15Z)-octadecatetraenoyl-CoA + AMP + PPi <=> ATP + CoA + stearidonic acid  (cytosol)
   Genes: ACSL5 or SLC27A2 or ACSBG1 or ACSBG2 or ACSL3 or ACSL1 or ACSL6 or ACSL4

47. HMR_0357, EC 6.2.1.3
   (8Z,11Z,14Z,17Z)-eicosatetraenoyl-CoA + AMP + PPi <=> ATP + CoA + omega-3-arachidonic acid  (cytosol)
   Genes: ACSL5 or SLC27A2 or ACSBG1 or ACSBG2 or ACSL3 or ACSL1 or ACSL6 or ACSL4

48. HMR_0361, EC 6.2.1.3
   (5Z,8Z,11Z,14Z,17Z)-eicosapentaenoyl-CoA + AMP + PPi <=> ATP + CoA + EPA  (cytosol)
   Genes: ACSL5 or SLC27A2 or ACSBG1 or ACSBG2 or ACSL3 or ACSL1 or ACSL6 or ACSL4
   Evidence: PMID 10479480, 9784915

49. HMR_0365, EC 6.2.1.3
   (7Z,10Z,13Z,16Z,19Z)-docosapentaenoyl-CoA + AMP + PPi <=> ATP + CoA + DPA  (cytosol)
   Genes: ACSL5 or SLC27A2 or ACSBG1 or ACSBG2 or ACSL3 or ACSL1 or ACSL6 or ACSL4

50. HMR_0369, EC 6.2.1.3
   (9Z,12Z,15Z,18Z,21Z)-TPA + ATP + CoA <=> (9Z,12Z,15Z,18Z,21Z)-tetracosapentaenoyl-CoA + AMP + PPi  (cytosol)
   Genes: ACSL5 or SLC27A2 or ACSBG1 or ACSBG2 or ACSL3 or ACSL1 or ACSL6 or ACSL4

51. HMR_0373, EC 6.2.1.3
   (6Z,9Z,12Z,15Z,18Z,21Z)-THA + ATP + CoA <=> (6Z,9Z,12Z,15Z,18Z,21Z)-tetracosahexaenoyl-CoA + AMP + PPi  (cytosol)
   Genes: ACSL5 or SLC27A2 or ACSBG1 or ACSBG2 or ACSL3 or ACSL1 or ACSL6 or ACSL4
   Evidence: PMID 9784915

52. HMR_0377, EC 6.2.1.3
   (4Z,7Z,10Z,13Z,16Z,19Z)-docosahexaenoyl-CoA + AMP + PPi <=> ATP + CoA + DHA  (cytosol)
   Genes: ACSL5 or SLC27A2 or ACSBG1 or ACSBG2 or ACSL3 or ACSL1 or ACSL6 or ACSL4

53. Long-Chain-Fatty-Acid Coenzyme A Ligase, EC 6.2.1.3
   (11Z,14Z,17Z)-eicosatrienoic acid + ATP + CoA <=> (11Z,14Z,17Z)-eicosatrienoyl-CoA + AMP + PPi  (cytosol)
   Genes: ACSL5 or SLC27A2 or ACSBG1 or ACSBG2 or ACSL3 or ACSL1 or ACSL6 or ACSL4

54. Long-Chain-Fatty-Acid Coenzyme A Ligase, EC 6.2.1.3
   13,16,19-docosatrienoic acid + ATP + CoA <=> 13,16,19-docosatrienoyl-CoA + AMP + PPi  (cytosol)
   Genes: ACSL5 or SLC27A2 or ACSBG1 or ACSBG2 or ACSL3 or ACSL1 or ACSL6 or ACSL4

55. Long-Chain-Fatty-Acid Coenzyme A Ligase, EC 6.2.1.3
   10,13,16,19-docosatetraenoic acid + ATP + CoA <=> 10,13,16,19-docosatetraenoyl-CoA + AMP + PPi  (cytosol)
   Genes: ACSL5 or SLC27A2 or ACSBG1 or ACSBG2 or ACSL3 or ACSL1 or ACSL6 or ACSL4

56. Long-Chain-Fatty-Acid Coenzyme A Ligase, EC 6.2.1.3
   12,15,18,21-tetracosatetraenoic acid + ATP + CoA <=> 12,15,18,21-tetracosatetraenoyl-CoA + AMP + PPi  (cytosol)
   Genes: ACSL5 or SLC27A2 or ACSBG1 or ACSBG2 or ACSL3 or ACSL1 or ACSL6 or ACSL4

57. HMR_0397, EC 6.2.1.3
   AMP + linoleoyl-CoA + PPi <=> ATP + CoA + linoleate  (cytosol)
   Genes: ACSL5 or SLC27A2 or ACSBG1 or ACSBG2 or ACSL3 or ACSL1 or ACSL6 or ACSL4
   Evidence: PMID 8584017

58. HMR_0401, EC 6.2.1.3
   AMP + gamma-linolenoyl-CoA + PPi <=> ATP + CoA + gamma-linolenate  (cytosol)
   Genes: ACSL5 or SLC27A2 or ACSBG1 or ACSBG2 or ACSL3 or ACSL1 or ACSL6 or ACSL4
   Evidence: PMID 8584017

59. HMR_0405, EC 6.2.1.3
   AMP + dihomo-gamma-linolenoyl-CoA + PPi <=> ATP + CoA + dihomo-gamma-linolenate  (cytosol)
   Genes: ACSL5 or SLC27A2 or ACSBG1 or ACSBG2 or ACSL3 or ACSL1 or ACSL6 or ACSL4

60. HMR_0409, EC 6.2.1.3
   AMP + arachidonyl-CoA + PPi <=> arachidonate + ATP + CoA  (cytosol)
   Genes: ACSL5 or SLC27A2 or ACSBG1 or ACSBG2 or ACSL3 or ACSL1 or ACSL6 or ACSL4
   Evidence: PMID 8584017, 12525535, 11889465

61. HMR_0413, EC 6.2.1.3
   (7Z,10Z,13Z,16Z)-docosatetraenoyl-CoA + AMP + PPi <=> adrenic acid + ATP + CoA  (cytosol)
   Genes: ACSL5 or SLC27A2 or ACSBG1 or ACSBG2 or ACSL3 or ACSL1 or ACSL6 or ACSL4

62. HMR_0417, EC 6.2.1.3
   (9Z,12Z,15Z,18Z)-TTA + ATP + CoA <=> (9Z,12Z,15Z,18Z)-tetracosatetraenoyl-CoA + AMP + PPi  (cytosol)
   Genes: ACSL5 or SLC27A2 or ACSBG1 or ACSBG2 or ACSL3 or ACSL1 or ACSL6 or ACSL4

63. HMR_0421, EC 6.2.1.3
   (6Z,9Z,12Z,15Z,18Z)-TPA + ATP + CoA <=> (6Z,9Z,12Z,15Z,18Z)-tetracosapentaenoyl-CoA + AMP + PPi  (cytosol)
   Genes: ACSL5 or SLC27A2 or ACSBG1 or ACSBG2 or ACSL3 or ACSL1 or ACSL6 or ACSL4
   Evidence: PMID 10479480, 9784915

64. HMR_0425, EC 6.2.1.3
   (4Z,7Z,10Z,13Z,16Z)-DPA + ATP + CoA <=> (4Z,7Z,10Z,13Z,16Z)-docosapentaenoyl-CoA + AMP + PPi  (cytosol)
   Genes: ACSL5 or SLC27A2 or ACSBG1 or ACSBG2 or ACSL3 or ACSL1 or ACSL6 or ACSL4

65. Long-Chain-Fatty-Acid Coenzyme A Ligase, EC 6.2.1.3
   (11Z,14Z)-eicosadienoic acid + ATP + CoA <=> (11Z,14Z)-eicosadienoyl-CoA + AMP + PPi  (cytosol)
   Genes: ACSL5 or SLC27A2 or ACSBG1 or ACSBG2 or ACSL3 or ACSL1 or ACSL6 or ACSL4

66. Long-Chain-Fatty-Acid Coenzyme A Ligase, EC 6.2.1.3
   (13Z,16Z)-docosadienoic acid + ATP + CoA <=> (13Z,16Z)-docosadienoyl-CoA + AMP + PPi  (cytosol)
   Genes: ACSL5 or SLC27A2 or ACSBG1 or ACSBG2 or ACSL3 or ACSL1 or ACSL6 or ACSL4

67. Long-Chain-Fatty-Acid Coenzyme A Ligase, EC 6.2.1.3
   10,13,16-docosatrienoyl-CoA + AMP + PPi <=> 10,13,16-docosatriynoic acid + ATP + CoA  (cytosol)
   Genes: ACSL5 or SLC27A2 or ACSBG1 or ACSBG2 or ACSL3 or ACSL1 or ACSL6 or ACSL4

Genes: ACSM4, ACSM5, LOC100442712, ENSPPYG00000007159, ACSM3, LOC100444065, ACSL5, SLC27A2, ACSBG1, ACSBG2, ACSL3, ACSL1, ACSL6, ACSL4, LOC100444412, ACOT4